Organism: Notodromas monacha. Proteins placed by automatic annotation (unreviewed entries).

Sub-pathway: L-alanine and anthranilate from L-kynurenine
Step 1 of 1: kynureninase (EC 3.7.1.3). Genes: NMOB1V02_LOCUS5223 (A0A7R9GE44)
  L-kynurenine + H2O = anthranilate + L-alanine + H(+) [RHEA:16813]
  3-hydroxy-L-kynurenine + H2O = 3-hydroxyanthranilate + L-alanine + H(+) [RHEA:25143]
Step 1 of 1: kynureninase (EC 3.7.1.3). Genes: NMOB1V02_LOCUS4249 (A0A7R9GD78)
  3-hydroxy-L-kynurenine + H2O = 3-hydroxyanthranilate + L-alanine + H(+) [RHEA:25143]
  L-kynurenine + H2O = anthranilate + L-alanine + H(+) [RHEA:16813]

Sub-pathway: kynurenate from L-kynurenine
Step 1 of 2: cysteine-S-conjugate beta-lyase (EC 4.4.1.13). Genes: NMOB1V02_LOCUS1585 (A0A7R9GAD0)
  an S-substituted L-cysteine + H2O = a thiol + pyruvate + NH4(+) [RHEA:18121]

Pathway: L-kynurenine degradation (amino-acid degradation) in Notodromas monacha.
